Fructose and mannose metabolism in Clostridium tyrobutyricum UC7086
Subsystem of AGORA2 Clostridium tyrobutyricum UC7086, a genome-scale metabolic model of Clostridium tyrobutyricum UC7086, version 2.01. It holds 14 reactions and 23 genes.

reaction | equation | compartment | EC | gene rule | PMID
ETLPT: ATP:erythritol 4-phosphotransferase | ATP + Erythritol ⇌ ADP + D-Erythritol 4-phosphate | cytosol | - | glpK or B380_RS0111615 | -
FBA2: D-Fructose 1-Phosphate D-Glyceraldehyde-3-Phosphate-Lyase | D-Fructose 1-phosphate ⇌ Dihydroxyacetone phosphate + D-Glyceraldehyde | cytosol | 4.1.2.13 | B380_RS0114070 | -
TRIOK: Triokinase | ATP + D-Glyceraldehyde → ADP + Glyceraldehyde 3-phosphate + H+ | cytosol | 2.7.1.28 | CTK_RS03580 or B380_RS0100245 | -
FK: Fucokinase | ATP + L-fucose → ADP + L-Fucose 1-phosphate + H+ | cytosol | 2.7.1.52 | pfkB or B380_RS0106245 | -
HEX4: Hexokinase (D-Mannose:ATP) | ATP + D-Mannose → ADP + H+ + D-Mannose 6-phosphate | cytosol | 2.7.1.1, 2.7.1.7 | - | -
MAN6PI: Mannose-6-Phosphate Isomerase | D-Mannose 6-phosphate ⇌ D-Fructose 6-phosphate | cytosol | 5.3.1.8 | B380_RS0108620 or B380_RS0114865 | -
ADP1P: ADP:D-fructose-6-phosphate 1-phosphotransferase | ADP + D-Fructose 6-phosphate ⇌ AMP + D-Fructose 1,6-bisphosphate + H+ | cytosol | - | WP_017751093.1 or B380_RS0103505 | -
M1PD: mannitol-1-phosphate 5-dehydrogenase | D-Mannitol 1-phosphate + NAD+ ⇌ D-Fructose 6-phosphate + H+ + NADH | cytosol | 1.1.1.17 | (B380_RS0113185 or WP_017752939.1) or (WP_017752939.1 or B380_RS0113185) | -
PMANM: Phosphomannomutase | D-Mannose 1-phosphate ⇌ D-Mannose 6-phosphate | cytosol | 5.4.2.8 | B380_RS0102955 | -
MAN1PT: mannose-1-phosphate guanylyltransferase | GTP + H+ + D-Mannose 1-phosphate → GDP-alpha-D-mannose(2-) + Diphosphate | cytosol | 2.7.7.13 | (CTK_RS00580 or B380_RS0103245 or B380_RS0109835) or (B380_RS0103245 or B380_RS0109835 or CTK_RS00580) | -
MAN1PT2: Mannose-1-Phosphate Guanylyltransferase (GDP) | GDP + H+ + D-Mannose 1-phosphate → GDP-alpha-D-mannose(2-) + phosphate | cytosol | 2.7.7.22 | B380_RS0106780 or B380_RS0106780 | -
SCALDOR: salicylaldehyde:NAD+ oxidoreductase | H2O + NAD+ + Salicylaldehyde ⇌ 2 H+ + NADH + Salicylic acid, o-Hydroxybenzoic acid | cytosol | - | B380_RS0103975 or CTK_RS12150 | -
XYLI2: xylose isomerase | D-glucose ⇌ D-Fructose | cytosol | 5.3.1.5 | B380_RS0107915 or CTK_RS12710 | -
HEX7: Hexokinase (D-Fructose:ATP) | ATP + D-Fructose → ADP + D-Fructose 6-phosphate + H+ | cytosol | 2.7.1.1, 2.7.1.4 | B380_RS0106340 | -

Genes: WP_017751093.1, B380_RS0103505, glpK, B380_RS0111615, B380_RS0114070, pfkB, B380_RS0106245, B380_RS0106340, B380_RS0113185, WP_017752939.1, CTK_RS00580, B380_RS0103245, B380_RS0109835, B380_RS0106780, B380_RS0108620, B380_RS0114865, B380_RS0102955, B380_RS0103975, CTK_RS12150, CTK_RS03580, B380_RS0100245, B380_RS0107915, CTK_RS12710